Organism: Moritella marina ATCC 15381. Proteins placed by automatic annotation (unreviewed entries).

Sub-pathway: protein N(6)-(lipoyl)lysine from octanoyl-[acyl-carrier-protein]
Step 1 of 2: lipoyl(octanoyl) transferase (EC 2.3.1.181). Genes: lipB (FR932_14710, A0A5J6WQ20)
  octanoyl-[ACP] + L-lysyl-[protein] = N(6)-octanoyl-L-lysyl-[protein] + holo-[ACP] + H(+) [RHEA:17665]
Step 2 of 2: lipoyl synthase (EC 2.8.1.8). Genes: lipA (FR932_14715, A0A5J6WLI0)
  [[Fe-S] cluster scaffold protein carrying a second [4Fe-4S](2+) cluster] + N(6)-octanoyl-L-lysyl-[protein] + 2 oxidized [2Fe-2S]-[ferredoxin] + 2 S-adenosyl-L-methionine + 4 H(+) = [[Fe-S] cluster scaffold protein] + N(6)-[(R)-dihydrolipoyl]-L-lysyl-[protein] + 4 Fe(3+) + 2 hydrogen sulfide + 2 5'-deoxyadenosine + 2 L-methionine + 2 reduced [2Fe-2S]-[ferredoxin] [RHEA:16585]

Pathway: protein lipoylation via endogenous pathway (protein modification) in Moritella marina ATCC 15381.
